Bacterial secretion system - Butyricimonas virosa
KEGG pathway bvir03070
Organism: Butyricimonas virosa (Prokaryotes > Bacteria > Bacteroidota > Butyricimonas)
Derived from the reference map by orthology, which does not show that the pathway is active here.
Class: Environmental Information Processing > Membrane transport

Gram-negative bacteria secrete a wide range of proteins whose functions include biogenesis of organelles, such as pilli and flagella, nutrient acquisition, virulence, and efflux of drugs and other toxins. Six distinct secretion systems have been shown to mediate protein export through the inner and outer membranes of Gram-negative bacteria. These pathways are highly conserved throughout the Gram-negative bacterial species. In Gram-positive bacteria, secreted proteins are commonly translocated across the single membrane by the Sec pathway or the two-arginine (Tat) pathway.

## Genes
  I6J59_01820: TolC family protein [K12340]
  I6J59_01860: TolC family protein [K12340]
  I6J59_04195: TolC family protein [K12340]
  I6J59_04225: TolC family protein [K12340]
  I6J59_04245: TolC family protein [K12340]
  I6J59_04710: TolC family protein [K12340]
  I6J59_05210: TolC family protein [K12340]
  I6J59_06735: TolC family protein [K12340]
  I6J59_09830: TolC family protein [K12340]
  I6J59_14155: TolC family protein [K12340]
  I6J59_15375: TolC family protein [K12340]
  I6J59_16810: TolC family protein [K12340]
  secDF (I6J59_06770): protein translocase subunit SecDF [K12257]
  secE (I6J59_05995): preprotein translocase subunit SecE [K03073]
  secG (I6J59_00965): preprotein translocase subunit SecG [K03075]
  secY (I6J59_00545): preprotein translocase subunit SecY [K03076]
  yajC (I6J59_07210): preprotein translocase subunit YajC [K03210]
  yidC (I6J59_05790): membrane protein insertase YidC [K03217]
  secA (I6J59_14235): preprotein translocase subunit SecA [K03070; EC 7.4.2.8]
  ftsY (I6J59_15480): signal recognition particle-docking protein FtsY [K03110]
  ffh (I6J59_07265): signal recognition particle protein [K03106; EC 3.6.5.4]
  tatA (I6J59_07820): twin-arginine translocase TatA/TatE family subunit [K03116]
  tatC (I6J59_07825): twin-arginine translocase subunit TatC [K03118]
  I6J59_07990: type II/IV secretion system protein [K02652]
